One subsystem of Path2Models BMID000000140986, a genome-scale metabolic model of Caulobacter sp. (strain K31): 4 reactions and 2 genes.
The model assigns no subsystems; reactions are grouped by the KEGG pathway of their KEGG reaction, so a group may be only a fragment of its pathway. Arrows are two-way because the pipeline did not curate directions.

1. protein N6-(octanoyl)lysine:sulfur sulfurtransferase, EC 2.8.1.8
   2 5'-deoxyadenosine + 2 L-methionine zwitterion + a [lipoyl-carrier protein] N6-lipoyl-L-lysine <-> 2 S-adenosyl-L-methionine + Protein N6-(octanoyl)lysine + 2 a sulfur acceptor  (intracellular)
   Genes: Caul_2751
   KEGG R07767

2. octanoyl-[acp]:protein N6-octanoyltransferase, EC 2.3.1.181
   apoprotein + octanoyl-[acyl-carrier protein] <-> Protein N6-(octanoyl)lysine + holo-[acyl-carrier protein]  (intracellular)
   Genes: Caul_3161
   KEGG R07766

3. lipoyl-[acp]:protein N6-lipoyltransferase, EC 2.3.1.181
   holo-[acyl-carrier protein] + a [lipoyl-carrier protein] N6-lipoyl-L-lysine <-> Lipoyl-[acp] + apoprotein  (intracellular)
   Genes: Caul_3161
   KEGG R07769

4. octanoyl-[acp]:sulfur sulfurtransferase, EC 2.8.1.8
   2 5'-deoxyadenosine + 2 L-methionine zwitterion + Lipoyl-[acp] <-> 2 S-adenosyl-L-methionine + 2 a sulfur acceptor + octanoyl-[acyl-carrier protein]  (intracellular)
   Genes: Caul_2751
   KEGG R07768

Subsystem: Lipoic acid metabolism